Calvin cycle in Mesorhizobium delmotii

Class: Carbohydrate biosynthesis. Proteins placed by automatic annotation (unreviewed entries).

Member: fructose-bisphosphate aldolase (EC 4.1.2.13). Genes: cfxB (BQ8482_111329, A0A2P9AE36), cfxB (BQ8482_180148, A0A2P9AIF7)
  beta-D-fructose 1,6-bisphosphate = D-glyceraldehyde 3-phosphate + dihydroxyacetone phosphate [RHEA:14729]
